Lipopolysaccharide biosynthesis in Rahnella aquatilis CIP 78 65 ATCC 33071
Subsystem of AGORA2 Rahnella aquatilis CIP 78 65 ATCC 33071, a genome-scale metabolic model of Rahnella aquatilis CIP 78 65 ATCC 33071, version 2.01. It holds 30 reactions and 19 genes.

- D-Arabinose 5-phosphate + H2O + Phosphoenolpyruvate <-> 3-Deoxy-D-manno-octulosonate 8-phosphate + phosphate in the cytosol. 3-deoxy-D-manno-octulosonic-acid 8-phosphate synthease, reversible (EC 2.5.1.55), encoded by RAHAQ2_RS11485.
- H2O + 3-Deoxy-D-manno-octulosonate 8-phosphate -> 3-Deoxy-D-manno-2-octulosonate + phosphate in the cytosol. 3-deoxy-manno-octulosonate-8-phosphatase (EC 3.1.3.45), encoded by RAHAQ2_RS19610.
- CTP + 3-Deoxy-D-manno-2-octulosonate -> CMP-3-deoxy-D-manno-octulosonate + Diphosphate in the cytosol. 3-deoxy-manno-octulosonate cytidylyltransferase (EC 2.7.7.38), encoded by RAHAQ2_RS07615.
- CMP-3-deoxy-D-manno-octulosonate + KDO-lipid IV(A) <-> CMP + H+ + KDO(2)-lipid IV(A) in the cytosol. 3-deoxy-D-manno-octulosonic acid transferase (EC 2.4.99.13), encoded by RAHAQ2_RS21530.
- Dodecanoyl-ACP (n-C12:0ACP) + KDO(2)-lipid IV(A) -> acyl carrier protein + KDO(2)-lipid IV(A) with laurate in the cytosol. Endotoxin Synthesis (lauroyl transferase) (EC 2.3.1.-), encoded by RAHAQ2_RS19880 or RAHAQ2_RS14490 or RAHAQ2_RS10320.
- KDO(2)-lipid IV(A) with laurate + Myristoyl-ACP (n-C14:0ACP) -> acyl carrier protein + KDO(2)-lipid (A) in the cytosol. Endotoxin Synthesis (myristoyl transferase) (EC 2.3.1.-), no gene assigned.
- ADP-L-glycero-D-manno-heptose + KDO(2)-lipid (A) -> ADP + H+ + heptosyl-kdo2-lipidA in the cytosol. heptosyltransferase I (LPS core synthesis) (EC 2.4.1.-), encoded by RAHAQ2_RS21495.
- ADP-L-glycero-D-manno-heptose + heptosyl-kdo2-lipidA -> ADP + H+ + heptosyl-heptosyl-kdo2-lipidA in the cytosol. heptosyltransferase II (LPS core synthesis) (EC 2.4.1.-), encoded by RAHAQ2_RS21490.
- ATP + heptosyl-heptosyl-kdo2-lipidA -> ADP + H+ + phospho-heptosyl-heptosyl-kdo2-lipidA in the cytosol. LPS heptose kinase I (LPS core synthesis) (EC 2.7.1.166), no gene assigned.
- ADP-L-glycero-D-manno-heptose + phospho-heptosyl-heptosyl-kdo2-lipidA -> ADP + H+ + heptosyl-phospho-heptosyl-heptosyl-kdo2-lipidA in the cytosol. heptosyltransferase III (LPS core synthesis) (EC 2.4.1.-), encoded by RAHAQ2_RS21520.
- ATP + heptosyl-phospho-heptosyl-heptosyl-kdo2-lipidA -> ADP + H+ + phospho-heptosyl-phospho-heptosyl-heptosyl-kdo2-lipidA in the cytosol. LPS heptose kinase II (LPS core synthesis) (EC 2.7.1.167), no gene assigned.
- CMP-3-deoxy-D-manno-octulosonate + phospho-heptosyl-phospho-heptosyl-heptosyl-kdo2-lipidA -> CMP + H+ + kdo-phospho-heptosyl-phospho-heptosyl-heptosyl-kdo2-lipidA in the cytosol. 3-deoxy-D-manno-octulosonic acid transferase III (LPS core biosynthesis) (EC 2.4.99.12), no gene assigned.
- dTDP-L-rhamnose + kdo-phospho-heptosyl-phospho-heptosyl-heptosyl-kdo2-lipidA -> dTDP + H+ + inner core oligosaccharide lipid A (E coli) in the cytosol. rhamnosyltransferase I (LPS core biosynthesis) (EC 2.4.1.-), no gene assigned.
- inner core oligosaccharide lipid A (E coli) + UDPglucose -> glucosyl-inner core oligosaccharide lipid A + H+ + UDP in the cytosol. glucosyltransferase I (LPS core synthesis) (EC 2.4.1.-), encoded by RAHAQ2_RS21525.
- glucosyl-inner core oligosaccharide lipid A + UDPglucose -> galactosyl-glucosyl-inner core oligosaccharide lipid A + H+ + UDP in the cytosol. galactosyltransferase I (LPS core synthesis) (EC 2.4.1.-), no gene assigned.
- galactosyl-glucosyl-inner core oligosaccharide lipid A + UDPglucose -> glucosyl-galactosyl-glucosyl-inner core oligosaccharide lipid A + H+ + UDP in the cytosol. glucosyltransferase II (LPS core synthesis) (EC 2.4.1.-), no gene assigned.
- glucosyl-galactosyl-glucosyl-inner core oligosaccharide lipid A + UDPglucose -> glucosyl-glucosyl-galactosyl-glucosyl-inner core oligosaccharide lipid A + H+ + UDP in the cytosol. glucosyltransferase III (LPS core synthesis) (EC 2.4.1.-), no gene assigned.
- ADP-L-glycero-D-manno-heptose + glucosyl-glucosyl-galactosyl-glucosyl-inner core oligosaccharide lipid A -> ADP + core oligosaccharide lipid A + H+ in the cytosol. heptosyltransferase IV (LPS core synthesis) (EC 2.4.1.56), no gene assigned.
- CMP-3-deoxy-D-manno-octulosonate + 2,3,23-Tetrakis(beta-hydroxymyristoyl)-D-glucosaminyl-1,6-beta-D-glucosamine 1,4-bisphosphate -> CMP + H+ + KDO-lipid IV(A) in the cytosol. 3-deoxy-D-manno-octulosonic acid transferase (EC 2.4.99.12), encoded by RAHAQ2_RS21530.
- Sedoheptulose 7-phosphate <-> D-Glycero-D-manno-heptose 7-phosphate in the cytosol. sedoheptulose 7-phosphate isomerase (reversible) (EC 5.3.1.-), no gene assigned.
- ATP + D-Glycero-D-manno-heptose 7-phosphate -> ADP + D-Glycero-D-manno-heptose 1,7-bisphosphate + H+ in the cytosol. D-glycero-D-manno-heptose 7-phosphate kinase (EC 2.7.1.167, 2.7.7.70), no gene assigned.
- D-Glycero-D-manno-heptose 1,7-bisphosphate + H2O -> D-Glycero-D-manno-heptose 1-phosphate + phosphate in the cytosol. D-glycero-D-manno-heptose 1,7-bisphosphate phosphatase (EC 3.1.3.82, 3.1.3.83), encoded by RAHAQ2_RS04600.
- ATP + D-Glycero-D-manno-heptose 1-phosphate + H+ -> ADP-D-glycero-D-manno-heptose + Diphosphate in the cytosol. D-glycero-D-manno-hepose 1-phosphate adenyltransferase (EC 2.7.1.167, 2.7.7.70), no gene assigned.
- ADP-D-glycero-D-manno-heptose -> ADP-L-glycero-D-manno-heptose in the cytosol. ADP-D-glycero-D-manno-heptose epimerase (EC 5.1.3.20), encoded by RAHAQ2_RS21485.
- dTDP-4-dehydro-6-deoxy-L-mannose(2-) + H+ + NADPH <-> dTDP-L-rhamnose + NADP+ in the cytosol. dTDP-4-dehydrorhamnose reductase, reversible (EC 1.1.1.133), encoded by RAHAQ2_RS08835.
- H2O + UDP-3-O-(3-hydroxytetradecanoyl)-N-acetylglucosamine -> Acetate + UDP-3-O-(3-hydroxytetradecanoyl)-D-glucosamine in the cytosol. UDP-3-O-acetylglucosamine deacetylase (EC 3.5.1.108), encoded by RAHAQ2_RS18390.
- (R)-3-Hydroxytetradecanoyl-[acyl-carrier protein] + UDP-3-O-(3-hydroxytetradecanoyl)-D-glucosamine -> acyl carrier protein + H+ + UDP-2,3-bis(3-hydroxytetradecanoyl)glucosamine in the cytosol. UDP-3-O-(3-hydroxymyristoyl)glucosamine acyltransferase (EC 2.3.1.191), encoded by RAHAQ2_RS04490.
- 2,3-Bis(3-hydroxytetradecanoyl)-beta-D-glucosaminyl 1-phosphate + UDP-2,3-bis(3-hydroxytetradecanoyl)glucosamine -> H+ + Lipid A Disaccharide + UDP in the cytosol. Lipid A disaccaride synthase (EC 2.4.1.182), encoded by RAHAQ2_RS04505.
- ATP + Lipid A Disaccharide -> ADP + H+ + 2,3,23-Tetrakis(beta-hydroxymyristoyl)-D-glucosaminyl-1,6-beta-D-glucosamine 1,4-bisphosphate in the cytosol. Tetraacyldisaccharide 4kinase (EC 2.7.1.130), encoded by RAHAQ2_RS07590.
- H2O + UDP-2,3-bis(3-hydroxytetradecanoyl)glucosamine -> 2 H+ + 2,3-Bis(3-hydroxytetradecanoyl)-beta-D-glucosaminyl 1-phosphate + UMP in the cytosol. UDP-sugar hydrolase (EC 3.6.1.45), encoded by RAHAQ2_RS16230.

Genes: RAHAQ2_RS21485, RAHAQ2_RS21530, RAHAQ2_RS19880, RAHAQ2_RS14490, RAHAQ2_RS10320, RAHAQ2_RS21525, RAHAQ2_RS04600, RAHAQ2_RS21495, RAHAQ2_RS21490, RAHAQ2_RS21520, RAHAQ2_RS07615, RAHAQ2_RS19610, RAHAQ2_RS11485, RAHAQ2_RS04505, RAHAQ2_RS08835, RAHAQ2_RS07590, RAHAQ2_RS04490, RAHAQ2_RS18390, RAHAQ2_RS16230